Pathway: Fluorobenzoate degradation - Methylobacterium durans
KEGG pathway mets00364
Organism: Methylobacterium durans (Prokaryotes > Bacteria > Alphaproteobacteria > Methylobacterium)
The steps and any description are KEGG's general ones. This genome's genes are matched to them by orthology.
Class: Metabolism > Xenobiotics biodegradation and metabolism

[Reactions]
* Bromoxynil => 3,5-Dibromo-4-hydroxybenzamide. Bromoxynil + H2O <=> 3,5-Dibromo-4-hydroxybenzamide (R07780, EC 4.2.1.84). Catalysed by nitrile hydratase subunit alpha: nthA (DK389_26765); nitrile hydratase subunit beta: nthB (DK389_26760).
* 5-Fluoromuconolactone => 2-Maleylacetate. 5-Fluoromuconolactone + H2O <=> 2-Maleylacetate + Hydrofluoric acid (R08120, EC 3.1.1.45). Catalysed by carboxymethylenebutenolidase: DK389_30605, DK389_03810.
* 4-Fluoromuconolactone => 2-Maleylacetate. 4-Fluoromuconolactone + H2O <=> 2-Maleylacetate + Hydrofluoric acid (R08121, EC 3.1.1.45). Catalysed by carboxymethylenebutenolidase: DK389_30605, DK389_03810.
